7,8-dihydroneopterin triphosphate biosynthesis in Biostraticola tofi

Class: Cofactor biosynthesis. Proteins placed by automatic annotation (unreviewed entries).

Sub-pathway: 7,8-dihydroneopterin triphosphate from GTP
Step 1 of 1: GTP cyclohydrolase I (EC 3.5.4.16). Genes: folE (EDC52_101589, A0A4R3Z7P8)
  GTP + H2O = 7,8-dihydroneopterin 3'-triphosphate + formate + H(+) [RHEA:17473]
